Phosphatidylcholine biosynthesis in Sclerurus mexicanus

Class: Phospholipid metabolism. Proteins placed by automatic annotation (unreviewed entries).

Sub-pathway: phosphatidylcholine from phosphocholine
Step 1 of 2: choline-phosphate cytidylyltransferase (EC 2.7.7.15). Genes: Pcyt1b (SCLMEX_R07980, A0A7K8VX66), Pcyt1a (SCLMEX_R09207, A0A7K8WVQ0)
  phosphocholine + CTP + H(+) = CDP-choline + diphosphate [RHEA:18997]

Not placed at a step:
Member. Genes: Pemt (SCLMEX_R00168, A0A7K8WBQ5)
  1,2-di-(9Z,12Z-octadecadienoyl)-sn-glycero-3-phosphoethanolamine + S-adenosyl-L-methionine = 1,2-di-(9Z,12Z-octadecadienoyl)-sn-glycero-3-phospho-N-methylethanolamine + S-adenosyl-L-homocysteine + H(+) [RHEA:70739]
  1-hexadecanoyl-2-(4Z,7Z,10Z,13Z,16Z,19Z-docosahexaenoyl)-sn-glycero-3-phospho-N-methylethanolamine + S-adenosyl-L-methionine = 1-hexadecanoyl-2-(4Z,7Z,10Z,13Z,16Z,19Z-docosahexaenoyl)-sn-glycero-3-phospho-N,N-dimethylethanolamine + S-adenosyl-L-homocysteine + H(+) [RHEA:70767]
  1,2-di-(9Z,12Z,15Z-octadecatrienoyl)-sn-glycero-3-phosphoethanolamine + S-adenosyl-L-methionine = 1,2-di-(9Z,12Z,15Z-octadecatrienoyl)-sn-glycero-3-phospho-N-methylethanolamine + S-adenosyl-L-homocysteine + H(+) [RHEA:70751]
  1,2-di-(9Z,12Z-octadecadienoyl)-sn-glycero-3-phospho-N-methylethanolamine + S-adenosyl-L-methionine = 1,2-di-(9Z,12Z-octadecadienoyl)-sn-glycero-3-phospho-N,N-dimethylethanolamine + S-adenosyl-L-homocysteine + H(+) [RHEA:70743]
  1,2-di-(9Z-octadecenoyl)-sn-glycero-3-phospho-N,N-dimethylethanolamine + S-adenosyl-L-methionine = 1,2-di-(9Z-octadecenoyl)-sn-glycero-3-phosphocholine + S-adenosyl-L-homocysteine + H(+) [RHEA:70623]
  1,2-di-(9Z,12Z,15Z-octadecatrienoyl)-sn-glycero-3-phospho-N-methylethanolamine + S-adenosyl-L-methionine = 1,2-di-(9Z,12Z,15Z-octadecatrienoyl)-sn-glycero-3-phospho-N,N-dimethylethanolamine + S-adenosyl-L-homocysteine + H(+) [RHEA:70755]
  1-hexadecanoyl-2-(4Z,7Z,10Z,13Z,16Z,19Z-docosahexaenoyl)-sn-glycero-3-phospho-N,N-dimethylethanolamine + S-adenosyl-L-methionine = 1-hexadecanoyl-2-(4Z,7Z,10Z,13Z,16Z,19Z-docosahexaenoyl)-sn-glycero-3-phosphocholine + S-adenosyl-L-homocysteine + H(+) [RHEA:70771]
  1,2-di-(9Z,12Z-octadecadienoyl)-sn-glycero-3-phospho-N,N-dimethylethanolamine + S-adenosyl-L-methionine = 1,2-di-(9Z,12Z-octadecadienoyl)-sn-glycero-3-phosphocholine + S-adenosyl-L-homocysteine + H(+) [RHEA:70747]
  1,2-di-(9Z-octadecenoyl)-sn-glycero-3-phospho-N-methylethanolamine + S-adenosyl-L-methionine = 1,2-di-(9Z-octadecenoyl)-sn-glycero-3-phospho-N,N-dimethylethanolamine + S-adenosyl-L-homocysteine + H(+) [RHEA:46112]
  1,2-di-(9Z,12Z,15Z-octadecatrienoyl)-sn-glycero-3-phospho-N,N-dimethylethanolamine + S-adenosyl-L-methionine = 1,2-di-(9Z,12Z,15Z-octadecatrienoyl)-sn-glycero-3-phosphocholine + S-adenosyl-L-homocysteine + H(+) [RHEA:70759]
  1,2-di-(9Z-octadecenoyl)-sn-glycero-3-phosphoethanolamine + S-adenosyl-L-methionine = 1,2-di-(9Z-octadecenoyl)-sn-glycero-3-phospho-N-methylethanolamine + S-adenosyl-L-homocysteine + H(+) [RHEA:70619]
  1-hexadecanoyl-2-(4Z,7Z,10Z,13Z,16Z,19Z-docosahexaenoyl)-sn-glycero-3-phosphoethanolamine + S-adenosyl-L-methionine = 1-hexadecanoyl-2-(4Z,7Z,10Z,13Z,16Z,19Z-docosahexaenoyl)-sn-glycero-3-phospho-N-methylethanolamine + S-adenosyl-L-homocysteine + H(+) [RHEA:70763]
